Aromatic Acid Breakdown in Rhodopirellula maiorica SM1
Subsystem of EMBL GEMs Rhodopirellula maiorica SM1, a genome-scale metabolic model of Rhodopirellula maiorica SM1. It holds 3 reactions and 1 gene.
The model file names no subsystems; reactions are grouped by the subsystem or pathway that their identifiers have in BiGG, VMH, KEGG or MetaCyc, so a group may be only a fragment of its pathway.

reaction | equation | compartment | EC | gene rule | PMID
3HOXPACt2pp: HPA permease | H+ [periplasm] + 3 Hydroxyphenylacetic acid [periplasm] => H+ [cytosol] + 3 Hydroxyphenylacetic acid [cytosol] | several | - | - | -
3HPAOX: HPA monooxygenase | H+ + NADH + O2 + 3 Hydroxyphenylacetic acid => H2O + NAD+ + 3-4-Dihydroxyphenylacetate | cytosol | 1.14.14.9 | - | -
PACt1: Phenylacetic acid transport via outer membrane porin | Phenylacetic acid [extracellular space] <=> Phenylacetic acid [periplasm] | several | - | WP_040770424.1 | -